AMP biosynthesis via de novo pathway in Roseovarius bejariae

Class: Purine metabolism. Proteins placed by automatic annotation (unreviewed entries).

Sub-pathway: AMP from IMP
Step 1 of 2: adenylosuccinate synthase (EC 6.3.4.4). Genes: purA (FDP25_14970, A0A844CN15)
  IMP + L-aspartate + GTP = N(6)-(1,2-dicarboxyethyl)-AMP + GDP + phosphate + 2 H(+) [RHEA:15753]
Step 2 of 2: adenylosuccinate lyase (EC 4.3.2.2). Genes: FDP25_02160 (A0A844CVT5)
  N(6)-(1,2-dicarboxyethyl)-AMP = fumarate + AMP [RHEA:16853]
  (2S)-2-[5-amino-1-(5-phospho-beta-D-ribosyl)imidazole-4-carboxamido]succinate = 5-amino-1-(5-phospho-beta-D-ribosyl)imidazole-4-carboxamide + fumarate [RHEA:23920]
